MapMan bin: RNA biosynthesis > transcriptional regulation > transcription factor (Trihelix)
Species: Capsicum annuum
Database: MapMan bin assignment (PLAZA 5.0)
Identifier: 15.5.20
Parent bin: RNA biosynthesis > transcriptional regulation

Genes assigned to this bin (21):
- CAN.G1045.20
- CAN.G1049.4
- CAN.G1081.15
- CAN.G1138.20
- CAN.G1156.16
- CAN.G12.26
- CAN.G148.7
- CAN.G1741.9
- CAN.G249.13
- CAN.G26.46
- CAN.G268.12
- CAN.G34.18
- CAN.G370.79
- CAN.G740.1
- CAN.G756.42
- CAN.G771.80
- CAN.G774.7
- CAN.G824.13
- CAN.G824.45
- CAN.G845.21
- CAN.G862.30
